Organism: Bifidobacterium subtile. Proteins placed by automatic annotation (unreviewed entries).

Sub-pathway: (S)-tetrahydrodipicolinate from L-aspartate
Step 1 of 4: aspartate kinase (EC 2.7.2.4). Genes: BISU_0420 (A0A087E843)
  L-aspartate + ATP = 4-phospho-L-aspartate + ADP [RHEA:23776]
Step 2 of 4: aspartate-semialdehyde dehydrogenase (EC 1.2.1.11). Genes: asd (BISU_0422, A0A087E845)
  L-aspartate 4-semialdehyde + phosphate + NADP(+) = 4-phospho-L-aspartate + NADPH + H(+) [RHEA:24284]
Step 3 of 4: 4-hydroxy-tetrahydrodipicolinate synthase (EC 4.3.3.7). Genes: BISU_0845 (A0A087E568), dapA (BISU_0712, A0A087EAA0)
  L-aspartate 4-semialdehyde + pyruvate = (2S,4S)-4-hydroxy-2,3,4,5-tetrahydrodipicolinate + H2O + H(+) [RHEA:34171]
Step 4 of 4: 4-hydroxy-tetrahydrodipicolinate reductase (EC 1.17.1.8). Genes: dapB (BISU_0717, A0A087EAA5)
  (S)-2,3,4,5-tetrahydrodipicolinate + NADP(+) + H2O = (2S,4S)-4-hydroxy-2,3,4,5-tetrahydrodipicolinate + NADPH + H(+) [RHEA:35331]
  (S)-2,3,4,5-tetrahydrodipicolinate + NAD(+) + H2O = (2S,4S)-4-hydroxy-2,3,4,5-tetrahydrodipicolinate + NADH + H(+) [RHEA:35323]

Sub-pathway: DL-2,6-diaminopimelate from (S)-tetrahydrodipicolinate
Step 1 of 1: diaminopimelate dehydrogenase (EC 1.4.1.16). Genes: BISU_1085 (A0A087E8E7)
  meso-2,6-diaminopimelate + NADP(+) + H2O = (S)-2-amino-6-oxoheptanedioate + NH4(+) + NADPH + H(+) [RHEA:13561]

Sub-pathway: LL-2,6-diaminopimelate from (S)-tetrahydrodipicolinate (succinylase route)
Step 1 of 3: 2,3,4,5-tetrahydropyridine-2,6-dicarboxylate N-succinyltransferase (EC 2.3.1.117). Genes: dapD (BISU_1185, A0A087E8P6)
  (S)-2,3,4,5-tetrahydrodipicolinate + succinyl-CoA + H2O = (S)-2-succinylamino-6-oxoheptanedioate + CoA [RHEA:17325]

Sub-pathway: DL-2,6-diaminopimelate from LL-2,6-diaminopimelate
Step 1 of 1: diaminopimelate epimerase (EC 5.1.1.7). Genes: dapF (BISU_0625, A0A087EA16)
  (2S,6S)-2,6-diaminopimelate = meso-2,6-diaminopimelate [RHEA:15393]

Sub-pathway: L-lysine from DL-2,6-diaminopimelate
Step 1 of 1: diaminopimelate decarboxylase (EC 4.1.1.20). Genes: lysA (BISU_0346, A0A087E7W9)
  meso-2,6-diaminopimelate + H(+) = L-lysine + CO2 [RHEA:15101]

Pathway: L-lysine biosynthesis via DAP pathway (amino-acid biosynthesis) in Bifidobacterium subtile.
